A KEGG organism pathway
Organism: Halomonas elongata (Prokaryotes > Bacteria > other Gammaproteobacteria > Halomonas)
Genes are placed on KEGG's reference pathway by orthology. The organism may not use every step.

Genes
- ddpX (HELO_4226): D-alanyl-D-alanine dipeptidase [K08641; EC 3.4.13.22]
- ddl (HELO_1964): D-alanine--D-alanine ligase [K01921; EC 6.3.2.4]
- alr (HELO_3609): alanine racemase [K01775; EC 5.1.1.1]
- murF (HELO_1957): UDP-N-acetylmuramoyl-tripeptide--D-alanyl-D-alanine ligase [K01929; EC 6.3.2.10]
- mraY (HELO_1958): phospho-N-acetylmuramoyl-pentapeptide-transferase [K01000; EC 2.7.8.13]
- murG (HELO_1962): UDP-N-acetylglucosamine--N-acetylmuramyl-(pentapeptide) pyrophosphoryl-undecaprenol N-acetylglucosamine transferase [K02563; EC 2.4.1.227]

This pathway is Vancomycin resistance - Halomonas elongata.
KEGG pathway hel01502
Class: Human Diseases > Drug resistance: antimicrobial
